A KEGG organism pathway
Organism: Neomonachus schauinslandi (Hawaiian monk seal) (Eukaryotes > Animals > Mammals > Carnivora)
Derived from the reference map by orthology, which does not show that the pathway is active here.

[Reactions]
- Capecitabine (JAN/USP/INN) => 5'-Deoxy-5-fluorocytidine. Capecitabine + H2O <=> 5'-Deoxy-5-fluorocytidine + 1-Pentanol + CO2 (R08220, EC 3.1.1.1). Catalysed by carboxylesterase 1: CES1 (110593343); carboxylesterase 2: 110592839.
- 5'-Deoxy-5-fluorocytidine => Doxifluridine (JP19/INN). 5'-Deoxy-5-fluorocytidine + H2O <=> 5'-Deoxy-5-fluorouridine + Ammonia (R08221, EC 3.5.4.5). Catalysed by cytidine deaminase: CDA (110574736); cytidine deaminase: CDADC1 (110579787).
- Fluorouracil (JP19/USP/INN) => 5,6-Dihydro-5-fluorouracil. 5-FU + NADPH + H+ <=> 5,6-Dihydro-5-fluorouracil + NADP+ (R08226, EC 1.3.1.2). Catalysed by dihydropyrimidine dehydrogenase (NADP+): DPYD (110580563).
- 5,6-Dihydro-5-fluorouracil => alpha-Fluoro-beta-ureidopropionic acid. 5,6-Dihydro-5-fluorouracil + H2O <=> alpha-Fluoro-beta-ureidopropionic acid (R08227, EC 3.5.2.2). Catalysed by dihydropyrimidinase: DPYS (110578766).
- alpha-Fluoro-beta-ureidopropionic acid => alpha-Fluoro-beta-alanine. alpha-Fluoro-beta-ureidopropionic acid + H2O <=> alpha-Fluoro-beta-alanine + CO2 + Ammonia (R08228, EC 3.5.1.6). Catalysed by beta-ureidopropionase: UPB1 (110578357).
- Fluorouracil (JP19/USP/INN) <=> 5-Fluorouridine. 5-FU + alpha-D-Ribose 1-phosphate <=> 5-Fluorouridine + Orthophosphate (R08229, EC 2.4.2.3). Catalysed by uridine phosphorylase: UPP2 (110592322), UPP1 (110592630).
- 5-Fluorouridine => 5-Fluorouridine monophosphate. 5-Fluorouridine + ATP <=> 5-Fluorouridine monophosphate + ADP (R08232, EC 2.7.1.48). Catalysed by uridine kinase: UCKL1 (110569807), UCK1 (110581864), UCK2 (110588120).
- 5-Fluorouridine monophosphate => 5-Fluorouridine diphosphate. ATP + 5-Fluorouridine monophosphate <=> ADP + 5-Fluorouridine diphosphate (R11891, EC 2.7.4.14). Catalysed by UMP-CMP kinase: CMPK1 (110575032), 110581521, 110592648.
- 5-Fluorouridine diphosphate => 5-Fluorodeoxyuridine diphosphate. 5-Fluorodeoxyuridine diphosphate + Thioredoxin disulfide + H2O <=> 5-Fluorouridine diphosphate + Thioredoxin (R11893, EC 1.17.4.1). Catalysed by ribonucleoside-diphosphate reductase subunit M1: RRM1 (110593477); ribonucleoside-diphosphate reductase subunit M2: RRM2B (110578733), RRM2 (110587244).
- 5-Fluorodeoxyuridine diphosphate => 5-Fluorodeoxyuridine triphosphate. ATP + 5-Fluorodeoxyuridine diphosphate <=> ADP + 5-Fluorodeoxyuridine triphosphate (R11895, EC 2.7.4.6). Catalysed by nucleoside-diphosphate kinase: NME7 (110574152), NME6 (110577655), 110579906, 110587553, NME3 (110587884), NME4 (110588062), 110592845, 110592846.
- 5-Fluorodeoxyuridine triphosphate => 5-Fluorodeoxyuridine monophosphate. 5-Fluorodeoxyuridine triphosphate + H2O <=> 5-Fluorodeoxyuridine monophosphate + Diphosphate (R11896, EC 3.6.1.23). Catalysed by dUTP diphosphatase: DUT (110583850).
- 5-Fluorodeoxyuridine monophosphate => 5-Fluorodeoxyuridine diphosphate. ATP + 5-Fluorodeoxyuridine monophosphate <=> ADP + 5-Fluorodeoxyuridine diphosphate (R11892, EC 2.7.4.14). Catalysed by UMP-CMP kinase: CMPK1, 110581521, 110592648.
- 5-Fluorouridine diphosphate => 5-Fluorouridine triphosphate. ATP + 5-Fluorouridine diphosphate <=> ADP + 5-Fluorouridine triphosphate (R11894, EC 2.7.4.6). Catalysed by nucleoside-diphosphate kinase: NME7, NME6, 110579906, 110587553, NME3, NME4, 110592845, 110592846.
- Floxuridine (USP/INN) => 5-Fluorodeoxyuridine monophosphate. 5-Fluorodeoxyuridine + ATP <=> 5-Fluorodeoxyuridine monophosphate + ADP (R08233, EC 2.7.1.21). Catalysed by thymidine kinase: TK1 (110572503), TK2 (110594256).
- Fluorouracil (JP19/USP/INN) => 5-Fluorouridine monophosphate. 5-FU + 5-Phospho-alpha-D-ribose 1-diphosphate <=> 5-Fluorouridine monophosphate + Diphosphate (R08231, EC 2.4.2.10). Catalysed by uridine monophosphate synthetase: UMPS (110582404).
- Mercaptopurine (INN) => 6-Thiourate. 6-Mercaptopurine + 2 H2O + 2 Oxygen <=> 6-Thiourate + 2 Hydrogen peroxide (R08235, EC 1.17.3.2). Catalysed by xanthine dehydrogenase/oxidase: XDH (110587475).
- Mercaptopurine (INN) => 6-Methylmercaptopurine. 6-Mercaptopurine + S-Adenosyl-L-methionine <=> 6-Methylmercaptopurine + S-Adenosyl-L-homocysteine (R08236, EC 2.1.1.67). Catalysed by thiopurine S-methyltransferase: TPMT (110586636).
- 6-Methylmercaptopurine => 6-Methylthiopurine 5'-monophosphate ribonucleotide. 6-Methylmercaptopurine + 5-Phospho-alpha-D-ribose 1-diphosphate <=> 6-Methylthiopurine 5'-monophosphate ribonucleotide + Diphosphate (R08238, EC 2.4.2.8). Catalysed by hypoxanthine phosphoribosyltransferase: HPRT1 (110575306), 110581545.
- Mercaptopurine (INN) => 6-Thioinosine-5'-monophosphate. 6-Mercaptopurine + 5-Phospho-alpha-D-ribose 1-diphosphate <=> 6-Thioinosine-5'-monophosphate + Diphosphate (R08237, EC 2.4.2.8). Catalysed by hypoxanthine phosphoribosyltransferase: HPRT1, 110581545.
- 6-Thioinosine-5'-monophosphate => 6-Methylthiopurine 5'-monophosphate ribonucleotide. 6-Thioinosine-5'-monophosphate + S-Adenosyl-L-methionine <=> 6-Methylthiopurine 5'-monophosphate ribonucleotide + S-Adenosyl-L-homocysteine (R08239, EC 2.1.1.67). Catalysed by thiopurine S-methyltransferase: TPMT.
- 6-Thioinosine-5'-monophosphate => 6-Thioxanthine 5'-monophosphate. 6-Thioinosine-5'-monophosphate + NAD+ + H2O <=> 6-Thioxanthine 5'-monophosphate + NADH + H+ (R08240, EC 1.1.1.205). Catalysed by IMP dehydrogenase: IMPDH2 (110577563), IMPDH1 (110588908).
- 6-Thioxanthine 5'-monophosphate => 6-Thioguanosine monophosphate. 6-Thioxanthine 5'-monophosphate + ATP + L-Glutamine + H2O <=> 6-Thioguanosine monophosphate + AMP + Diphosphate + L-Glutamate (R08244, EC 6.3.5.2). Catalysed by GMP synthase (glutamine-hydrolysing): GMPS (110591772).
- 6-Thioguanosine monophosphate => 6-Methylthioguanosine monophosphate. 6-Thioguanosine monophosphate + S-Adenosyl-L-methionine <=> 6-Methylthioguanosine monophosphate + S-Adenosyl-L-homocysteine (R08246, EC 2.1.1.67). Catalysed by thiopurine S-methyltransferase: TPMT.
- 6-Mercaptopurine ribonucleoside triphosphate => 6-Thioinosine-5'-monophosphate. 6-Mercaptopurine ribonucleoside triphosphate + H2O <=> 6-Thioinosine-5'-monophosphate + Diphosphate (R08243, EC 3.6.1.66). Catalysed by XTP/dITP diphosphohydrolase: 110574164, ITPA (110579358).
- Tioguanine (INN) => 6-Thioguanosine monophosphate. Thioguanine + 5-Phospho-alpha-D-ribose 1-diphosphate <=> 6-Thioguanosine monophosphate + Diphosphate (R08245, EC 2.4.2.8). Catalysed by hypoxanthine phosphoribosyltransferase: HPRT1, 110581545.
- Isoniazid (JP19/USP/INN) => N-Acetylisoniazid. Acetyl-CoA + Isoniazid <=> CoA + N-Acetylisoniazid (R08248, EC 2.3.1.5). Catalysed by arylamine N-acetyltransferase: 110573124.
- N-Acetylisoniazid => Isonicotinic acid + Acetylhydrazine. N-Acetylisoniazid + H2O <=> Acetylhydrazine + Isonicotinic acid (R08249, EC 3.1.1.1). Catalysed by carboxylesterase 1: CES1.
- Acetylhydrazine => N,N'-Diacetylhydrazine. Acetyl-CoA + Acetylhydrazine <=> CoA + N,N'-Diacetylhydrazine (R08250, EC 2.3.1.5). Catalysed by arylamine N-acetyltransferase: 110573124.
- Hydrazine => Acetylhydrazine. Acetyl-CoA + Hydrazine <=> CoA + Acetylhydrazine (R11902, EC 2.3.1.5). Catalysed by arylamine N-acetyltransferase: 110573124.
- Acetylhydrazine => Hepatotoxins. Acetylhydrazine + NADPH + H+ + Oxygen <=> Hepatotoxins + NADP+ + H2O (R11904, EC 1.14.14.-). Catalysed by cytochrome P450 family 2 subfamily E1: 110583667, 110587118.
- Hepatotoxins => R-S-Glutathione. Hepatotoxins + Glutathione <=> R-S-Glutathione (R11905, EC 2.5.1.18). Catalysed by glutathione S-transferase: MGST2 (110571225), 110573775, 110578389, 110578390, 110578391, 110578394, 110580326, GSTM3 (110580360), MGST1 (110580843), 110582011, 110582041, GSTA4 (110582203), MGST3 (110588128), GSTO1 (110589698), 110589699; glutathione S-transferase P: 110570615, 110571000, 110576049, 110576050, 110582361.
- Isoniazid (JP19/USP/INN) => Hydrazine + Isonicotinic acid. Isoniazid + H2O <=> Isonicotinic acid + Hydrazine (R08251, EC 3.1.1.1). Catalysed by carboxylesterase 1: CES1.
- Irinotecan (INN) => SN-38. Irinotecan + H2O <=> SN-38 + 1,4'-Bipiperidine-1'-carboxylic acid (R08255, EC 3.1.1.1). Catalysed by carboxylesterase 1: CES1; carboxylesterase 2: 110592839.
- SN-38 => SN38 glucuronide. SN-38 + UDP-glucuronate <=> SN38 glucuronide + UDP (R08259, EC 2.4.1.17). Catalysed by glucuronosyltransferase: 110570878, 110591360, 110591405, 110591531.
- SN38 glucuronide => SN-38. SN38 glucuronide + H2O <=> SN-38 + D-Glucuronate (R08260, EC 3.2.1.31). Catalysed by beta-glucuronidase: GUSB (110589832).
- NPC => SN-38. NPC + H2O <=> SN-38 + 4-Amino-1-piperidinecarboxylic acid (R08258, EC 3.1.1.1). Catalysed by carboxylesterase 1: CES1; carboxylesterase 2: 110592839.
- Isoniazid (JP19/USP/INN) => Isonicotinoyl radical. Isoniazid + Hydrogen peroxide <=> Isonicotinoyl radical + Diimine + 2 H2O (R11906, EC 1.11.2.2). Catalysed by myeloperoxidase: MPO (110592908).

[Compounds on the reference map, across all species]
NAD+; NADP+; R-S-Glutathione; 6-Mercaptopurine; 5-Fluorodeoxyuridine monophosphate; 6-Thioinosine-5'-monophosphate; Hydrazine; Fluoroacetate; Azathioprine; Isoniazid; Isonicotinic acid; Acetylhydrazine; N-Acetylisoniazid; Thioguanine; 5-FU; SN-38; SN38 glucuronide; 5-Fluorodeoxyuridine; Capecitabine; Tegafur; 5'-Deoxy-5-fluorouridine; Carmofur; APC; NPC; 6-Thiourate; 6-Methylmercaptopurine; 6-Methylthiopurine 5'-monophosphate ribonucleotide; 6-Mercaptopurine ribonucleoside 5'-diphosphate; 6-Mercaptopurine ribonucleoside triphosphate; 6-Thioxanthine 5'-monophosphate; 6-Thioguanosine monophosphate; 6-Methylthioguanosine monophosphate; 1-Methyl-4-nitroimidazole; N,N'-Diacetylhydrazine; Isonicotinylglycine; Isoniazid pyruvate; Isoniazid alpha-ketoglutaric acid; 5,6-Dihydro-5-fluorouracil; alpha-Fluoro-beta-ureidopropionic acid; alpha-Fluoro-beta-alanine; 5-Fluorouridine; 5-Fluorouridine monophosphate; 5'-Deoxy-5-fluorocytidine; Irinotecan; 5-Fluorouridine diphosphate; 5-Fluorouridine triphosphate; 5-Fluorodeoxyuridine diphosphate; 5-Fluorodeoxyuridine triphosphate; Isonicotinoyl radical; Hepatotoxins; Isonicotinoyl-NAD adduct; Isonicotinoyl-NADP adduct

The pathway described above: Drug metabolism - other enzymes - Neomonachus schauinslandi (Hawaiian monk seal)
KEGG pathway nsu00983
Class: Metabolism > Xenobiotics biodegradation and metabolism
